# beta-Alanine metabolism - Algimonas porphyrae
KEGG pathway apop00410
Organism: Algimonas porphyrae (Prokaryotes > Bacteria > Alphaproteobacteria > Algimonas)
Genes are placed on KEGG's reference pathway by orthology. The organism may not use every step.
Only part of this genome's gene assignments is listed here.
Class: Metabolism > Metabolism of other amino acids

Reactions
Propenoyl-CoA <=> 3-Hydroxypropionyl-CoA. 3-Hydroxypropionyl-CoA <=> Propenoyl-CoA + H2O (R03045, EC 4.2.1.17). Catalysed by enoyl-CoA hydratase: AB6B39_15385.
beta-Alanine => Pantothenate. ATP + (R)-Pantoate + beta-Alanine <=> AMP + Diphosphate + Pantothenate (R02473, EC 6.3.2.1). Catalysed by pantoate--beta-alanine ligase: panC (AB6B39_07660).
L-Aspartate => beta-Alanine. L-Aspartate <=> beta-Alanine + CO2 (R00489, EC 4.1.1.11). Catalysed by aspartate 1-decarboxylase: panD (AB6B39_12130).
